Organism: Saccharibacillus brassicae ATSA2, genome GCF_006542275.1 (Bacilli); 8 of 27 orthologous groups of one pathway present.

- GspE, Type II secretion system/type IV pilus assembly ATPase GspE/PulE/PilB (COG2804): FFV09_RS08150 (WP_141447368.1, 554 aa)
- GspF, Type II secretion system/type IV pilus membrane platform protein GspF/PulF/PilC (COG1459): FFV09_RS08140 (WP_141447366.1, 401 aa)
- GspL, Type II secretion system/type IV pilus alignment protein GspL/PulL/PilM (COG4972): FFV09_RS08125 (WP_141447363.1, 561 aa)
- GspO, Type II secretion system/type IV prepilin peptidase GspO/PulO/PilD (COG1989): FFV09_RS08130 (WP_141447364.1, 251 aa)
- GspO, Type II secretion system/type IV prepilin peptidase GspO/PulO/PilD (COG2165): FFV09_RS08170 (WP_170314966.1, 191 aa)
- PilO, Type II secretion system/type IV pilus alignment protein PilO (COG3167): FFV09_RS08120 (WP_141447362.1, 217 aa)
- PilF, Type IV pilus assembly pilotin PilF, contains TPR repeats (COG3063): FFV09_RS14050 (WP_141448411.1, 298 aa), FFV09_RS20270 (WP_141449520.1, 826 aa)
- PilT, Type IV pilus retraction ATPase PilT/PilU (COG2805): FFV09_RS08145 (WP_141447367.1, 349 aa)
Not found in this genome: EpsS (COG6003), FimT (COG4970), GspC (COG3031), GspD (COG1450), GspM (COG3166), GspN (COG6001), GspS (COG6002), ComE (COG4796), PulJ (COG4795), FimV (COG3170), PilA (COG4969), PilE (COG4968), PilJ (COG6004), PilV (COG4967), PilW (COG4966), PilX (COG4726), PilY1 (COG3419), PilX2 (COG6006), PilY2 (COG6005)

Pathway or system: Type II secretion/Type IV pili.
